Vesicle trafficking > post-Golgi trafficking > vesicle tethering > RAB5-RAB7-dependent pathway
Zostera marina, MapMan bin assignment (PLAZA 5.0)

Identifier: 22.3.4.5
Parent bin: Vesicle trafficking > post-Golgi trafficking > vesicle tethering
Child terms with annotated genes: Vesicle trafficking > post-Golgi trafficking > vesicle tethering > RAB5-RAB7-dependent pathway > small GTPase (RAB5) (3); Vesicle trafficking > post-Golgi trafficking > vesicle tethering > RAB5-RAB7-dependent pathway > RAB5 nucleotide exchange factor (VPS9) (2); Vesicle trafficking > post-Golgi trafficking > vesicle tethering > RAB5-RAB7-dependent pathway > RAB5 canonical effector (EREX) (1); Vesicle trafficking > post-Golgi trafficking > vesicle tethering > RAB5-RAB7-dependent pathway > RAB5 plant-specific effector (PUF2) (1); Vesicle trafficking > post-Golgi trafficking > vesicle tethering > RAB5-RAB7-dependent pathway > MON1-CCZ1 RAB7 nucleotide exchange factor complex (2)

Vesicle trafficking > post-Golgi trafficking > vesicle tethering > RAB5-RAB7-dependent pathway > small GTPase (RAB5) (3):
Zosma03g26600, Zosma03g28070, Zosma06g18990

Vesicle trafficking > post-Golgi trafficking > vesicle tethering > RAB5-RAB7-dependent pathway > RAB5 nucleotide exchange factor (VPS9) (2):
Zosma03g34960, Zosma06g04890

Vesicle trafficking > post-Golgi trafficking > vesicle tethering > RAB5-RAB7-dependent pathway > RAB5 canonical effector (EREX) (1):
Zosma04g24760

Vesicle trafficking > post-Golgi trafficking > vesicle tethering > RAB5-RAB7-dependent pathway > RAB5 plant-specific effector (PUF2) (1):
Zosma02g07480

Vesicle trafficking > post-Golgi trafficking > vesicle tethering > RAB5-RAB7-dependent pathway > MON1-CCZ1 RAB7 nucleotide exchange factor complex (2):
- Zosma06g08260
- Zosma03g17040
